Cofactor and Prosthetic Group Biosynthesis in Streptomyces aidingensis CGMCC 4 5739
Subsystem of EMBL GEMs Streptomyces aidingensis CGMCC 4 5739, a genome-scale metabolic model of Streptomyces aidingensis CGMCC 4 5739. It holds 122 reactions and 111 genes.
The model file names no subsystems; reactions are grouped by the subsystem or pathway that their identifiers have in BiGG, VMH, KEGG or MetaCyc, so a group may be only a fragment of its pathway.

1. 5'-deoxyadenosine nuclosidase (5DOAN)
   5'-Deoxyadenosine + H2O -> 5'-deoxyribose + Adenine  (cytosol)

2. 4-amino-4-deoxychorismate synthase (ADCS), EC 2.6.1.85
   Chorismate + L-Glutamine -> 4-amino-4-deoxychorismate + L-Glutamate  (cytosol)
   Genes: WP_093840230.1 and WP_093840665.1

3. 4-aminobenzoate synthase (ADCL), EC 4.1.3.38
   4-amino-4-deoxychorismate -> 4-Aminobenzoate + H+ + Pyruvate  (cytosol)
   Genes: WP_093839654.1

4. Dihydropteroate synthase (DHPS2), EC 2.5.1.15
   4-Aminobenzoate + 6-hydroxymethyl-dihydropterin pyrophosphate -> Dihydropteroate + Diphosphate  (cytosol)
   Genes: WP_093836887.1 or WP_093840441.1

5. Dihydrofolate synthase (DHFS), EC 6.3.2.17
   ATP + Dihydropteroate + L-Glutamate -> ADP + 7,8-Dihydrofolate + H+ + Phosphate  (cytosol)
   Genes: WP_093837098.1

6. Dihydrofolate reductase (DHFR), EC 1.5.1.3
   7,8-Dihydrofolate + H+ + NADPH <-> NADP+ + 5,6,7,8-Tetrahydrofolate  (cytosol)

7. 1-deoxy-D-xylulose 5-phosphate synthase (DXPS), EC 2.2.1.7
   Glyceraldehyde 3-phosphate + H+ + Pyruvate -> CO2 + 1-deoxy-D-xylulose 5-phosphate  (cytosol)
   Genes: WP_093837948.1

8. 1-deoxy-D-xylulose reductoisomerase (DXPRIi), EC 1.1.1.267
   1-deoxy-D-xylulose 5-phosphate + H+ + NADPH -> 2-C-methyl-D-erythritol 4-phosphate + NADP+  (cytosol)
   Genes: WP_093839597.1

9. 2-C-methyl-D-erythritol 4-phosphate cytidylyltransferase (MEPCT), EC 2.7.7.60
   2-C-methyl-D-erythritol 4-phosphate + CTP + H+ -> 4-(cytidine 5'-diphospho)-2-C-methyl-D-erythritol + Diphosphate  (cytosol)
   Genes: WP_093837712.1

10. 4-(cytidine 5'-diphospho)-2-C-methyl-D-erythritol kinase (CDPMEK), EC 2.7.1.148
   4-(cytidine 5'-diphospho)-2-C-methyl-D-erythritol + ATP -> 2-phospho-4-(cytidine 5'-diphospho)-2-C-methyl-D-erythritol + ADP + H+  (cytosol)
   Genes: WP_093837478.1

11. 2-C-methyl-D-erythritol 2,4-cyclodiphosphate synthase (MECDPS), EC 4.6.1.12
   2-phospho-4-(cytidine 5'-diphospho)-2-C-methyl-D-erythritol -> 2-C-methyl-D-erythritol 2,4-cyclodiphosphate + CMP  (cytosol)
   Genes: WP_093837711.1

12. 2C-methyl-D-erythritol 2,4 cyclodiphosphate dehydratase (MECDPDH2)
   2-C-methyl-D-erythritol 2,4-cyclodiphosphate + NADH -> 1-hydroxy-2-methyl-2-(E)-butenyl 4-diphosphate + H2O + NAD+  (cytosol)
   Genes: WP_093839599.1

13. 1-hydroxy-2-methyl-2-(E)-butenyl 4-diphosphate reductase (dmpp) (DMPPS), EC 1.17.1.2
   H+ + 1-hydroxy-2-methyl-2-(E)-butenyl 4-diphosphate + NADH -> Dimethylallyl diphosphate + H2O + NAD+  (cytosol)
   Genes: WP_093836839.1 or WP_093839061.1

14. Dimethylallyltranstransferase (DMATT), EC 2.5.1.1
   Dimethylallyl diphosphate + Isopentenyl diphosphate -> Geranyl diphosphate + Diphosphate  (cytosol)
   Genes: WP_093836574.1 or WP_093838050.1 or WP_093838285.1 or WP_093840940.1

15. Geranyltranstransferase (GRTT), EC 2.5.1.10
   Geranyl diphosphate + Isopentenyl diphosphate -> Farnesyl diphosphate + Diphosphate  (cytosol)
   Genes: WP_093836574.1 or WP_093836821.1 or WP_093838050.1 or WP_093838284.1 or WP_093840940.1

16. Octaprenyl pyrophosphate synthase (OCTDPS), EC 2.5.1.90
   Farnesyl diphosphate + 5 Isopentenyl diphosphate -> All-trans-Octaprenyl diphosphate + 5 Diphosphate  (cytosol)
   Genes: WP_093836574.1

17. 1,4-dihydroxy-2-naphthoate octaprenyltransferase (DHNAOT4), EC 2.5.1.74
   1,4-Dihydroxy-2-naphthoate + H+ + All-trans-Octaprenyl diphosphate -> 2-Demethylmenaquinol 8 + CO2 + Diphosphate  (cytosol)
   Genes: WP_093836544.1 and WP_093837793.1

18. S-adenosylmethione:2-demthylmenaquinole methyltransferase (menaquinone 8) (AMMQLT8), EC 2.1.1.163
   2-Demethylmenaquinol 8 + S-Adenosyl-L-methionine -> S-Adenosyl-L-homocysteine + H+ + Menaquinol 8  (cytosol)
   Genes: WP_093839222.1 or WP_093839352.1 or WP_093840010.1

19. Isopentenyl-diphosphate D-isomerase (IPDDI), EC 5.3.3.2
   Isopentenyl diphosphate <-> Dimethylallyl diphosphate  (cytosol)
   Genes: WP_093838163.1

20. 1-hydroxy-2-methyl-2-(E)-butenyl 4-diphosphate reductase (ipdp) (IPDPS), EC 1.17.1.2
   H+ + 1-hydroxy-2-methyl-2-(E)-butenyl 4-diphosphate + NADH -> H2O + Isopentenyl diphosphate + NAD+  (cytosol)
   Genes: WP_093836839.1 or WP_093839061.1

21. Pyridoxine 5'-phosphate synthase (PDX5PS)
   1-deoxy-D-xylulose 5-phosphate + NAD+ + O-Phospho-4-hydroxy-L-threonine -> CO2 + H+ + 2 H2O + NADH + Pyridoxine 5'-phosphate + Phosphate  (cytosol)

22. Pyridoxine 5'-phosphate oxidase (PDX5POi), EC 1.4.3.5
   O2 + Pyridoxine 5'-phosphate -> Hydrogen peroxide + Pyridoxal 5'-phosphate  (cytosol)
   Genes: WP_093837240.1 or WP_093837840.1

23. Alanine transaminase (ALATA_L2)
   L-Alanine + Pyridoxal 5'-phosphate -> Pyridoxamine 5'-phosphate + Pyruvate  (cytosol)

24. Hypothetical enyme (HYPOE), EC 3.1.3.74
   H2O + Pyridoxamine 5'-phosphate -> Phosphate + Pyridoxamine  (cytosol)
   Genes: WP_093840535.1

25. Pyridoxamine 5'-phosphate oxidase (PYAM5PO), EC 1.4.3.5
   H2O + O2 + Pyridoxamine 5'-phosphate -> Hydrogen peroxide + Ammonium + Pyridoxal 5'-phosphate  (cytosol)
   Genes: WP_093837240.1 or WP_093837840.1

26. Pyridoxal 5-phosphate phosphatase (PYDXPP), EC 3.1.3.74
   H2O + Pyridoxal 5'-phosphate -> Phosphate + Pyridoxal  (cytosol)
   Genes: WP_093840154.1 or WP_093840160.1 or WP_093840535.1

27. Pyridoxal kinase (PYDXK), EC 2.7.1.35
   ATP + Pyridoxal -> ADP + H+ + Pyridoxal 5'-phosphate  (cytosol)

28. Pyridoxine 5-phosphate phosphatase (PDXPP), EC 3.1.3.74
   H2O + Pyridoxine 5'-phosphate -> Phosphate + Pyridoxine  (cytosol)
   Genes: WP_093840160.1 or WP_093840535.1

29. Thiazole phosphate synthesis (THZPSN)
   ATP + L-Cysteine + 1-deoxy-D-xylulose 5-phosphate + L-Tyrosine -> 4-Methyl-5-(2-phosphoethyl)-thiazole + L-Alanine + AMP + CO2 + H+ + H2O + Diphosphate + 4-Hydroxy-benzyl alcohol  (cytosol)
   Genes: WP_093838817.1 or WP_093838900.1

30. Thiamine-phosphate diphosphorylase (TMPPP), EC 2.5.1.3
   2-Methyl-4-amino-5-hydroxymethylpyrimidine diphosphate + 4-Methyl-5-(2-phosphoethyl)-thiazole + H+ -> Diphosphate + Thiamin monophosphate  (cytosol)
   Genes: WP_093838820.1 or WP_093839505.1

31. Thiamine-phosphate kinase (TMPK), EC 2.7.4.16
   ATP + Thiamin monophosphate -> ADP + Thiamine diphosphate  (cytosol)
   Genes: WP_093839504.1

32. Thiamin pyrophosphatase (TDP), EC 3.6.1.15
   H2O + Thiamine diphosphate -> H+ + Phosphate + Thiamin monophosphate  (cytosol)
   Genes: WP_093840609.1

33. Acidphosphatase (THMDP), EC 3.1.3.2
   2 H2O + Thiamine diphosphate -> H+ + 2 Phosphate + Thiamin  (cytosol)
   Genes: WP_093836515.1

34. Thiamine kinase (TMK), EC 2.7.1.89
   ATP + Thiamin -> ADP + H+ + Thiamin monophosphate  (cytosol)

35. Gamma-glutamylcysteine synthetase (GLUCYS), EC 6.3.2.2
   ATP + L-Cysteine + L-Glutamate -> ADP + Gamma-L-Glutamyl-L-cysteine + H+ + Phosphate  (cytosol)
   Genes: WP_093840436.1

36. Glutathione synthetase (GTHS), EC 6.3.2.3
   ATP + Gamma-L-Glutamyl-L-cysteine + Glycine -> ADP + Reduced glutathione + H+ + Phosphate  (cytosol)

37. Glutathione oxidoreductase (GTHOr), EC 1.8.1.7
   Oxidized glutathione + H+ + NADPH <-> 2 Reduced glutathione + NADP+  (cytosol)

38. Glutamyl-tRNA synthetase (GLUTRS), EC 6.1.1.24
   ATP + L-Glutamate + TRNA (Glu) -> AMP + L-Glutamyl-tRNA(Glu) + Diphosphate  (cytosol)

39. Glutamyl-tRNA reductase (GLUTRR), EC 1.2.1.70
   L-Glutamyl-tRNA(Glu) + H+ + NADPH -> L-Glutamate 1-semialdehyde + NADP+ + TRNA (Glu)  (cytosol)
   Genes: WP_093841773.1

40. Glutamate-1-semialdehyde aminotransferase (G1SAT), EC 5.4.3.8
   L-Glutamate 1-semialdehyde <-> 5-Amino-4-oxopentanoate  (cytosol)
   Genes: WP_093837799.1

41. Porphobilinogen synthase (PPBNGS), EC 4.2.1.24
   2 5-Amino-4-oxopentanoate -> H+ + 2 H2O + Porphobilinogen  (cytosol)
   Genes: WP_093841776.1

42. Hydroxymethylbilane synthase (HMBS), EC 4.3.1.8
   H2O + 4 Porphobilinogen -> Hydroxymethylbilane + 4 Ammonium  (cytosol)
   Genes: WP_093837195.1 or WP_093841774.1

43. Uroporphyrinogen-III synthase (UPP3S), EC 4.2.1.75
   Hydroxymethylbilane -> H2O + Uroporphyrinogen III  (cytosol)
   Genes: WP_093841775.1

44. Uroporphyrinogen methyltransferase (UPP3MT), EC 2.1.1.107
   2 S-Adenosyl-L-methionine + Uroporphyrinogen III -> 2 S-Adenosyl-L-homocysteine + Dihydrosirohydrochlorin + H+  (cytosol)
   Genes: WP_093840667.1

45. Sirohydrochlorin dehydrogenase (NAD) (SHCHD2), EC 1.3.1.76
   Dihydrosirohydrochlorin + NAD+ -> H+ + NADH + Sirohydrochlorin  (cytosol)
   Genes: WP_093840667.1

46. Sirohydrochlorin ferrochelatase (SHCHF), EC 4.99.1.4
   Fe2+ + Sirohydrochlorin -> 3 H+ + Siroheme  (cytosol)
   Genes: WP_093840667.1

47. SHCHD3
   Dihydrosirohydrochlorin + NAD+ -> H+ + NADH + Sirohydrochlorin 2  (cytosol)
   Genes: WP_093840667.1

48. Uroporphyrinogen decarboxylase (uroporphyrinogen III) (UPPDC1), EC 4.1.1.37
   4 H+ + Uroporphyrinogen III -> 4 CO2 + Coproporphyrinogen III  (cytosol)
   Genes: WP_093837957.1

49. Coproporphyrinogen oxidase (O2 required) (CPPPGO), EC 1.3.3.3
   Coproporphyrinogen III + 2 H+ + O2 -> 2 CO2 + 2 H2O + Protoporphyrinogen IX  (cytosol)
   Genes: WP_093837131.1

50. Protoporphyrinogen oxidase (aerobic) (PPPGO), EC 1.3.3.4
   1.5 O2 + Protoporphyrinogen IX -> 3 H2O + Protoporphyrin  (cytosol)
   Genes: WP_093837960.1 or WP_093838385.1

51. Ferrochelatase (FCLT), EC 4.99.1.1
   Fe2+ + Protoporphyrin -> 2 H+ + Protoheme  (cytosol)
   Genes: WP_093837905.1

52. O-Phospho-4-hydroxy-L-threonine:2-oxoglutarate aminotransferase (OHPBAT), EC 2.6.1.52
   L-Glutamate + 2-Oxo-3-hydroxy-4-phosphobutanoate <-> 2-Oxoglutarate + O-Phospho-4-hydroxy-L-threonine  (cytosol)
   Genes: WP_093837638.1

53. 4-Hydroxy-L-threonine synthase (4HTHRS), EC 4.2.3.1
   H2O + O-Phospho-4-hydroxy-L-threonine -> 4-Hydroxy-L-threonine + Phosphate  (cytosol)
   Genes: WP_093841054.1

54. 4-Hydroxy-L-threonine kinase (4HTHRK), EC 2.7.1
   4-Hydroxy-L-threonine + ATP -> ADP + H+ + O-Phospho-4-hydroxy-L-threonine  (cytosol)

55. S-adenosylmethione:2-demethylmenaquinone methyltransferase (AMMQT8_2)
   2-Demethylmenaquinone 8 + S-Adenosyl-L-methionine -> S-Adenosyl-L-homocysteine + H+ + Menaquinone 8  (cytosol)
   Genes: WP_093839352.1

56. 4-amino-2-methyl-5-phosphomethylpyrimidine synthetase (AMPMS2)
   5-amino-1-(5-phospho-D-ribosyl)imidazole + H2O + NAD+ -> 4-Amino-2-methyl-5-phosphomethylpyrimidine + 2 Formate + 3 H+ + NADH  (cytosol)
   Genes: WP_093840182.1

57. Phosphomethylpyrimidine kinase (PMPK), EC 2.7.4.7
   4-Amino-2-methyl-5-phosphomethylpyrimidine + ATP -> 2-Methyl-4-amino-5-hydroxymethylpyrimidine diphosphate + ADP  (cytosol)
   Genes: WP_093839505.1

58. 2-Methyl-4-amino-5-hydroxymethylpyrimidine diphosphatase (2MAHMP)
   2-Methyl-4-amino-5-hydroxymethylpyrimidine diphosphate + H2O -> 4-Amino-2-methyl-5-phosphomethylpyrimidine + H+ + Phosphate  (cytosol)
   Genes: WP_093840609.1

59. Aspartate 1-decarboxylase (ASP1DC), EC 4.1.1.15
   L-Aspartate + H+ -> Beta-Alanine + CO2  (cytosol)
   Genes: WP_093837878.1 or WP_093839397.1

60. Pantothenate synthase (PANTS), EC 6.3.2.1
   Beta-Alanine + ATP + (R)-Pantoate -> AMP + H+ + (R)-Pantothenate + Diphosphate  (cytosol)
   Genes: WP_093841177.1

61. Pantothenate kinase (PNTK), EC 2.7.1.33
   ATP + (R)-Pantothenate -> D-4'-Phosphopantothenate + ADP + H+  (cytosol)
   Genes: WP_093837258.1 or WP_093841175.1

62. Phosphopantothenate-cysteine ligase (PPNCL2), EC 6.3.2.5
   D-4'-Phosphopantothenate + CTP + L-Cysteine -> N-((R)-4-Phosphopantothenoyl)-L-cysteine + CMP + H+ + Diphosphate  (cytosol)
   Genes: WP_093838273.1 or WP_093839673.1

63. Phosphopantothenoylcysteine decarboxylase (PPCDC), EC 4.1.1.36
   N-((R)-4-Phosphopantothenoyl)-L-cysteine + H+ -> CO2 + Pantetheine 4'-phosphate  (cytosol)
   Genes: WP_093838273.1 or WP_093839673.1

64. Pantetheine-phosphate adenylyltransferase (PTPATi), EC 2.7.7.3
   ATP + H+ + Pantetheine 4'-phosphate -> Dephospho-CoA + Diphosphate  (cytosol)
   Genes: WP_093839634.1

65. Dephospho-CoA kinase (DPCOAK), EC 2.7.1.24
   ATP + Dephospho-CoA -> ADP + CoA + H+  (cytosol)
   Genes: WP_093839059.1

66. L-aspartate oxidase (ASPO5), EC 1.5.99
   L-Aspartate + Fumarate -> H+ + Iminoaspartate + Succinate  (cytosol)
   Genes: WP_093841176.1

67. Quinolinate synthase (QULNS), EC 2.5.1.72
   Dihydroxyacetone phosphate + Iminoaspartate -> 2 H2O + Phosphate + Quinolinate  (cytosol)
   Genes: WP_093838771.1

68. Nicotinate-nucleotide diphosphorylase (carboxylating) (NNDPR), EC 2.4.2.19
   2 H+ + 5-Phospho-alpha-D-ribose 1-diphosphate + Quinolinate -> CO2 + Nicotinate D-ribonucleotide + Diphosphate  (cytosol)
   Genes: WP_093841186.1

69. Biotin synthase (BTS3r), EC 2.8.1.6
   Dethiobiotin + 2 Sulfur <-> Biotin + Hydrogen sulfide  (cytosol)
   Genes: WP_093840449.1

70. Cobinamide adenyltransferase (CBIAT), EC 2.5.1.17
   ATP + Cobinamide + H+ <-> Adenosyl cobinamide + Inorganic triphosphate  (cytosol)
   Genes: WP_093838952.1

71. Cob(I)alamin adenosyltransferase (CBLAT), EC 2.5.1.17
   ATP + Cob(I)alamin + H+ <-> Adenosylcobalamin + Inorganic triphosphate  (cytosol)
   Genes: WP_093838952.1

72. Cobinamide adenyltransferase (CBIAT_DELETE)
   ATP + Cobinamide + H2O -> Adenosyl cobinamide + Phosphate + Diphosphate  (cytosol)

73. Cob(I)alamin adenosyltransferase (CBLAT_DELETE), EC 2.5.1.17
   ATP + Cob(I)alamin + H2O -> Adenosylcobalamin + Phosphate + Diphosphate  (cytosol)

74. Cyclic pyranopterin monophosphate synthase (CPMPS), EC 4.1.99.18
   GTP + H2O -> Cyclic pyranopterin monophosphate + Diphosphate  (cytosol)
   Genes: WP_093837524.1 and WP_093838936.1

75. Molybdopterin synthase (MPTS)
   Cyclic pyranopterin monophosphate + Cu2+ + 2 MoaD Protein with thiocarboxylate -> 5 H+ + 2 MoaD Protein with carboxylate + Molybdopterin  (cytosol)

76. Molybdopterin synthase sulfurylase (MPTSS)
   ATP + H+ + MoaD Protein with carboxylate -> MoaD Protein with bound AMP + Diphosphate  (cytosol)

77. MoaD sulfuration (nadh, assumed) (MOADSUx)
   IscS with bound sulfur + MoaD Protein with bound AMP + NADH -> AMP + IscS sulfur acceptor protein + MoaD Protein with thiocarboxylate + NAD+  (cytosol)

78. ISC Cysteine desulfuration (ICYSDS)
   L-Cysteine + IscS sulfur acceptor protein -> L-Alanine + IscS with bound sulfur  (cytosol)
   Genes: WP_093838494.1 or WP_093839330.1

79. Molybdopterin adenylyltransferase (MPTAT), EC 2.7.7.75
   ATP + H+ + Molybdopterin -> Adenylated molybdopterin + Diphosphate  (cytosol)
   Genes: WP_093837523.1

80. Bis-molybdenum cofactor synthase (BMOCOS)
   Molybdenum cofactor + Adenylated molybdopterin -> AMP + Bis-molybdenum cofactor + Cu2+  (cytosol)
   Genes: WP_093837831.1 or WP_093838300.1

81. Bis-molybdopterin guanine dinucleotide synthase (single GDP) (BMOGDS1)
   Bis-molybdenum cofactor + GTP + H+ -> Bis-molybdopterin mono-guanine dinucleotide + Diphosphate  (cytosol)
   Genes: WP_093838299.1

82. Bis-molybdopterin guanine dinucleotide synthase (BMOGDS2)
   Bis-molybdopterin mono-guanine dinucleotide + GTP + H+ -> Bis-molybdopterin guanine dinucleotide + Diphosphate  (cytosol)
   Genes: WP_093838299.1

83. Molybdenum cofactor synthase (MOCOS)
   2 H+ + Molybdate + Adenylated molybdopterin -> AMP + Cu2+ + H2O + Molybdenum cofactor  (cytosol)
   Genes: WP_093837831.1 or WP_093838300.1

84. 3,4-Dihydroxy-2-butanone-4-phosphate synthase (DB4PS), EC 4.1.99.12
   D-Ribulose 5-phosphate -> 3,4-dihydroxy-2-butanone 4-phosphate + Formate + H+  (cytosol)

85. Riboflavin synthase (RBFSa), EC 2.5.1.78
   4-(1-D-Ribitylamino)-5-aminouracil + 3,4-dihydroxy-2-butanone 4-phosphate -> 6,7-Dimethyl-8-(1-D-ribityl)lumazine + 2 H2O + Phosphate  (cytosol)
   Genes: WP_093839253.1 and WP_093839255.1

86. Riboflavin synthase (RBFSb), EC 2.5.1.9
   2 6,7-Dimethyl-8-(1-D-ribityl)lumazine -> 4-(1-D-Ribitylamino)-5-aminouracil + Riboflavin  (cytosol)
   Genes: WP_093839253.1 and WP_093839255.1

87. Riboflavin kinase (RBFK), EC 2.7.1.26
   ATP + Riboflavin -> ADP + FMN + H+  (cytosol)
   Genes: WP_093839645.1 or WP_093840795.1

88. FMN adenylyltransferase (FMNAT), EC 2.7.7.2
   ATP + FMN + H+ -> FAD + Diphosphate  (cytosol)
   Genes: WP_093839645.1

89. FMN reductase (FMNRx), EC 1.5.1.42
   FMN + H+ + NADH -> Reduced FMN + NAD+  (cytosol)
   Genes: WP_093839728.1 or WP_093840455.1

90. FMN reductase (FMNRx2), EC 1.5.1.39
   FMN + H+ + NADPH -> Reduced FMN + NADP+  (cytosol)
   Genes: WP_093840455.1

91. Erythrose 4-phosphate dehydrogenase (E4PD), EC 1.2.1.72
   D-Erythrose 4-phosphate + H2O + NAD+ <-> 4-Phospho-D-erythronate + 2 H+ + NADH  (cytosol)

92. Erythronate 4-phosphate (4per) dehydrogenase (PERD), EC 1.1.1.290
   4-Phospho-D-erythronate + NAD+ <-> H+ + NADH + 2-Oxo-3-hydroxy-4-phosphobutanoate  (cytosol)

93. GDP diphosphokinase (GDPDPK), EC 2.7.6.5
   ATP + GDP -> AMP + H+ + Guanosine 3',5'-bis(diphosphate)  (cytosol)

94. Guanosine-3',5'-bis(diphosphate) 3'-diphosphatase (PPGPPDP), EC 3.1.7.2
   H2O + Guanosine 3',5'-bis(diphosphate) -> GDP + Diphosphate  (cytosol)
   Genes: WP_093837456.1

95. GTP cyclohydrolase I (GTPCI), EC 3.5.4.16
   GTP + H2O -> 2-Amino-4-hydroxy-6-(erythro-1,2,3-trihydroxypropyl)dihydropteridine triphosphate + Formate + H+  (cytosol)
   Genes: WP_093840430.1

96. Dihydroneopterin triphosphate pyrophosphatase (DNTPPA), EC 3.6.1.67
   2-Amino-4-hydroxy-6-(erythro-1,2,3-trihydroxypropyl)dihydropteridine triphosphate + H2O -> Dihydroneopterin monophosphate + H+ + Diphosphate  (cytosol)
   Genes: WP_093837885.1 or WP_093840609.1 or WP_093841437.1 or WP_093841522.1

97. Dihydroneopterin monophosphate dephosphorylase (DNMPPA), EC 3.6.1.-
   Dihydroneopterin monophosphate + H2O -> Dihydroneopterin + Phosphate  (cytosol)
   Genes: WP_093837885.1 or WP_093839366.1 or WP_093840848.1

98. Dihydroneopterin aldolase reversible (DHNPA2r), EC 4.1.2.25
   Dihydroneopterin <-> 6-hydroxymethyl dihydropterin + Glycolaldehyde  (cytosol)
   Genes: WP_093840440.1

99. 6-hydroxymethyl-dihydropterin pyrophosphokinase (HPPK2), EC 2.7.6.3
   6-hydroxymethyl dihydropterin + ATP -> 6-hydroxymethyl-dihydropterin pyrophosphate + AMP + H+  (cytosol)
   Genes: WP_093840439.1

100. GTP cyclohydrolase II (25drapp) (GTPCII2), EC 3.5.4.25
   GTP + 3 H2O -> 2,5-Diamino-6-(ribosylamino)-4-(3H)-pyrimidinone 5'-phosphate + Formate + 2 H+ + Diphosphate  (cytosol)

101. Diaminohydroxyphosphoribosylaminopryrimidine deaminase (25drapp) (DHPPDA2), EC 3.5.4.26
   2,5-Diamino-6-(ribosylamino)-4-(3H)-pyrimidinone 5'-phosphate + H+ + H2O -> 5-Amino-6-(5'-phosphoribosylamino)uracil + Ammonium  (cytosol)
   Genes: WP_093839387.1

102. 5-amino-6-(5-phosphoribosylamino)uracil reductase (APRAUR), EC 1.1.1.193
   5-Amino-6-(5'-phosphoribosylamino)uracil + H+ + NADPH -> 5-Amino-6-(5'-phosphoribitylamino)uracil + NADP+  (cytosol)
   Genes: WP_093837963.1 or WP_093839387.1

103. Pyrimidine phosphatase (PMDPHT), EC 3.1.3.-
   5-Amino-6-(5'-phosphoribitylamino)uracil + H2O -> 4-(1-D-Ribitylamino)-5-aminouracil + Phosphate  (cytosol)

104. GTP diphosphokinase (GTPDPK), EC 2.7.6.5
   ATP + GTP -> AMP + Guanosine 3'-diphosphate 5'-triphosphate + H+  (cytosol)
   Genes: WP_093840646.1

105. Guanosine 3'-diphosphate 5'-triphosphate 3'-diphosphatase (GDPTPDP), EC 3.1.7.2
   Guanosine 3'-diphosphate 5'-triphosphate + H2O -> GTP + Diphosphate  (cytosol)
   Genes: WP_093837456.1

106. Hydroxymethylpyrimidine kinase (ATP) (HMPK1), EC 2.7.1.49
   4-Amino-5-hydroxymethyl-2-methylpyrimidine + ATP -> 4-Amino-2-methyl-5-phosphomethylpyrimidine + ADP + H+  (cytosol)
   Genes: WP_093839505.1

107. Isochorismate synthase (ICHORS), EC 5.4.4.2
   Chorismate <-> Isochorismate  (cytosol)

108. Isochorismatase (ICHORT), EC 3.3.2.1
   H2O + Isochorismate -> 2,3-Dihydro-2,3-dihydroxybenzoate + Pyruvate  (cytosol)
   Genes: WP_093837078.1

109. 2,3-dihydro-2,3-dihydroxybenzoate dehydrogenase (DHBD), EC 1.3.1.28
   2,3-Dihydro-2,3-dihydroxybenzoate + NAD+ <-> 2,3-Dihydroxybenzoate + H+ + NADH  (cytosol)
   Genes: WP_093837077.1 or WP_093839452.1

110. 2,3-dihydroxybenzoate adenylate synthase (DHBS), EC 2.7.7.58
   2,3-Dihydroxybenzoate + ATP + H+ -> (2,3-Dihydroxybenzoyl)adenylate + Diphosphate  (cytosol)
   Genes: WP_093839355.1

111. Enterochelin synthase (ENTCS)
   3 (2,3-Dihydroxybenzoyl)adenylate + 3 L-seryl-AMP -> 6 AMP + Enterochelin + 9 H+  (cytosol)
   Genes: WP_093840563.1

112. 3-methyl-2-oxobutanoate hydroxymethyltransferase (MOHMT), EC 2.1.2.11
   3-Methyl-2-oxobutanoate + H2O + 5,10-Methylenetetrahydrofolate -> 2-Dehydropantoate + 5,6,7,8-Tetrahydrofolate  (cytosol)
   Genes: WP_093838680.1

113. 2-dehydropantoate 2-reductase (DPR), EC 1.1.1.169
   2-Dehydropantoate + H+ + NADPH -> NADP+ + (R)-Pantoate  (cytosol)
   Genes: WP_093839122.1 or WP_093839474.1

114. NAD diphosphatase (NADDP), EC 3.6.1.9
   H2O + NAD+ -> AMP + 2 H+ + NMN  (cytosol)
   Genes: WP_093836921.1 or WP_093839454.1

115. NMN nucleosidase (NMNN), EC 3.2.2.14
   H2O + NMN -> H+ + Nicotinamide + Alpha-D-Ribose 5-phosphate  (cytosol)

116. Nicotinamidase (NNAM), EC 3.5.1.19
   H2O + Nicotinamide -> Nicotinate + Ammonium  (cytosol)
   Genes: WP_093840624.1

117. NAD kinase (NADK), EC 2.7.1.23
   ATP + NAD+ -> ADP + H+ + NADP+  (cytosol)
   Genes: WP_093841441.1

118. NAD synthase (nh3) (NADS1), EC 6.3.1.5
   ATP + Deamino-NAD+ + Ammonium -> AMP + H+ + NAD+ + Diphosphate  (cytosol)
   Genes: WP_093838682.1

119. Ribosylnicotinamide kinase (RNMK), EC 2.7.1.22
   ATP + N Ribosylnicotinamide C11H15N2O5 -> ADP + H+ + NMN  (cytosol)
   Genes: WP_093840353.1

120. (L-seryl)adenylate synthase (SERASr)
   ATP + H+ + L-Serine <-> Diphosphate + L-seryl-AMP  (cytosol)
   Genes: WP_093838443.1

121. O-succinylbenzoate-CoA synthase (SUCBZS), EC 4.2.1.113
   2-Succinyl-6-hydroxy-2,4-cyclohexadiene-1-carboxylate -> H2O + O-Succinylbenzoate  (cytosol)
   Genes: WP_093839008.1

122. O-succinylbenzoate-CoA ligase (SUCBZL), EC 6.2.1.26
   ATP + CoA + O-Succinylbenzoate -> AMP + Diphosphate + O-Succinylbenzoyl-CoA  (cytosol)
   Genes: WP_093839375.1

Genes: WP_093840609.1, WP_093841054.1, WP_093839654.1, WP_093840230.1, WP_093840665.1, WP_093839222.1, WP_093839352.1, WP_093840010.1, WP_093840182.1, WP_093837963.1, WP_093839387.1, WP_093837878.1, WP_093839397.1, WP_093841176.1, WP_093837831.1, WP_093838300.1, WP_093838299.1, WP_093840449.1, WP_093838952.1, WP_093837478.1, WP_093837524.1, WP_093838936.1, WP_093837131.1, WP_093837077.1, WP_093839452.1, WP_093839355.1, WP_093837098.1, WP_093836544.1, WP_093837793.1, WP_093840440.1, WP_093836887.1, WP_093840441.1, WP_093836574.1, WP_093838050.1, WP_093838285.1, WP_093840940.1, WP_093836839.1, WP_093839061.1, WP_093837885.1, WP_093839366.1, WP_093840848.1, WP_093841437.1, WP_093841522.1, WP_093839059.1, WP_093839122.1, WP_093839474.1, WP_093839597.1, WP_093837948.1, WP_093840563.1, WP_093837905.1, WP_093839645.1, WP_093839728.1, WP_093840455.1, WP_093837799.1, WP_093837456.1, WP_093840436.1, WP_093841773.1, WP_093836821.1, WP_093838284.1, WP_093840430.1, WP_093840646.1, WP_093837195.1, WP_093841774.1, WP_093839505.1, WP_093840439.1, WP_093840535.1, WP_093837078.1, WP_093838494.1, WP_093839330.1, WP_093838163.1, WP_093839599.1, WP_093837711.1, WP_093837712.1, WP_093838680.1, WP_093837523.1, WP_093836921.1, WP_093839454.1, WP_093841441.1, WP_093838682.1, WP_093840624.1, WP_093841186.1, WP_093837638.1, WP_093841177.1, WP_093837240.1, WP_093837840.1, WP_093840160.1, WP_093837258.1, WP_093841175.1, WP_093841776.1, WP_093838273.1, WP_093839673.1, WP_093837960.1, WP_093838385.1, WP_093839634.1, WP_093840154.1, WP_093838771.1, WP_093840795.1, WP_093839253.1, WP_093839255.1, WP_093840353.1, WP_093838443.1, WP_093840667.1, WP_093839375.1, WP_093839008.1, WP_093836515.1, WP_093838817.1, WP_093838900.1, WP_093839504.1, WP_093838820.1, WP_093841775.1, WP_093837957.1